Organism: Helcococcus kunzii ATCC 51366. Proteins placed by automatic annotation (unreviewed entries).

Sub-pathway: chorismate from D-erythrose 4-phosphate and phosphoenolpyruvate
Step 5 of 7: shikimate kinase (EC 2.7.1.71). Genes: aroK (HMPREF9709_00361, H3NM00)
  shikimate + ATP = 3-phosphoshikimate + ADP + H(+) [RHEA:13121]

Pathway: chorismate biosynthesis (metabolic intermediate biosynthesis) in Helcococcus kunzii ATCC 51366.
